Transport in Woeseia oceani XK5
Subsystem of EMBL GEMs Woeseia oceani XK5, a genome-scale metabolic model of Woeseia oceani XK5. It holds 38 reactions and 36 genes.
The model file names no subsystems; reactions are grouped by the subsystem or pathway that their identifiers have in BiGG, VMH, KEGG or MetaCyc, so a group may be only a fragment of its pathway.

1. 2 Phosphoglycolate transport inout via proton symport (2PGLYCt6)
   H+ [extracellular space] + 2-Phosphoglycolate [extracellular space] ⇌ 2-Phosphoglycolate [cytosol] + H+ [cytosol]

2. 5 Methylthio D ribose transport inout via proton symport (5MTRt2)
   5-Methylthio-D-ribose [extracellular space] + H+ [extracellular space] ⇌ 5-Methylthio-D-ribose [cytosol] + H+ [cytosol]

3. Acetoin transport via ABC system (ACTNabc)
   ATP [cytosol] + H2O [cytosol] + R Acetoin [extracellular space] → ADP [cytosol] + H+ [cytosol] + Phosphate [cytosol] + R Acetoin [cytosol]

4. Adenosine transport in via proton symport (ADNt2)
   Adenosine [extracellular space] + H+ [extracellular space] → Adenosine [cytosol] + H+ [cytosol]
   Genes: WP_068617688.1

5. L-arabinose transport via proton symport (ARBt2r)
   L-Arabinose [extracellular space] + H+ [extracellular space] ⇌ L-Arabinose [cytosol] + H+ [cytosol]
   Genes: WP_068615631.1

6. L aspartate reversible transport via proton symport (ASPt2r)
   L-Aspartate [extracellular space] + H+ [extracellular space] ⇌ L-Aspartate [cytosol] + H+ [cytosol]
   Genes: WP_068614424.1

7. Cadminum transport out via antiport (CD2t4)
   Cadmium [cytosol] + H+ [extracellular space] + Potassium [extracellular space] → H+ [cytosol] + Potassium [cytosol] + Cadmium [extracellular space]
   Genes: WP_068611964.1

8. Citrate transport in via Ni complex (CITt12)
   Citrate [extracellular space] + H+ [extracellular space] + Nickel [extracellular space] → Citrate [cytosol] + H+ [cytosol] + Nickel [cytosol]

9. Cobalt (Co+2) transport via diffusion (extracellular to cytoplasm) (COBALTt5)
   Co2+ [cytosol] ⇌ Co2+ [extracellular space]
   Genes: WP_082990192.1

10. Copper export via ATPase (Cut1), EC 3.6.3.4
   ATP [cytosol] + Cu2+ [cytosol] + H2O [cytosol] → ADP [cytosol] + H+ [cytosol] + Phosphate [cytosol] + Cu2+ [extracellular space]
   Genes: WP_082989743.1 or WP_082989772.1 or WP_082990254.1

11. Cytidine transport in via proton symport (CYTDt2)
   Cytidine [extracellular space] + H+ [extracellular space] → Cytidine [cytosol] + H+ [cytosol]
   Genes: WP_068617688.1

12. Diacetyl transport out via proton antiport (DACTt3)
   H+ [extracellular space] + Diacetyl [cytosol] → H+ [cytosol] + Diacetyl [extracellular space]

13. D-alanine transport via proton symport (DALAt2r)
   D-Alanine [extracellular space] + H+ [extracellular space] ⇌ D-Alanine [cytosol] + H+ [cytosol]
   Genes: WP_068611802.1 or WP_068612520.1 or WP_068615400.1 or WP_068616144.1

14. D-serine transport via proton symport (DSERt2)
   H+ [extracellular space] + D-Serine [extracellular space] ⇌ H+ [cytosol] + D-Serine [cytosol]
   Genes: WP_068615400.1

15. Iron (II) transport via ABC system (FE2abc)
   ATP [cytosol] + H2O [cytosol] + Fe2+ [extracellular space] → ADP [cytosol] + Fe2+ [cytosol] + H+ [cytosol] + Phosphate [cytosol]
   Genes: WP_068616688.1

16. D-galacturonate transport via proton symport, reversible (GALURt2r)
   D-Galacturonate [extracellular space] + H+ [extracellular space] ⇌ D-Galacturonate [cytosol] + H+ [cytosol]
   Genes: WP_068618102.1

17. D-glucuronate transport via proton symport, reversible (GLCURt2r)
   D-Glucuronate [extracellular space] + H+ [extracellular space] ⇌ D-Glucuronate [cytosol] + H+ [cytosol]
   Genes: WP_068618102.1

18. L glutamate transport via proton symport  reversible (GLUt2r)
   L-Glutamate [extracellular space] + H+ [extracellular space] ⇌ L-Glutamate [cytosol] + H+ [cytosol]
   Genes: WP_068614424.1

19. Na+/glutamate symport (GLUt4)
   L-Glutamate [extracellular space] + Sodium [extracellular space] → L-Glutamate [cytosol] + Sodium [cytosol]
   Genes: WP_068619272.1

20. Hexadecanoate transport via proton symport (HDCAt2pp)
   H+ [periplasm] + Hexadecanoate (n-C16:0) [periplasm] → H+ [cytosol] + Hexadecanoate (n-C16:0) [cytosol]
   Genes: WP_082989931.1

21. Inositol transport in via proton symport (INSTt2)
   H+ [extracellular space] + Myo-Inositol [extracellular space] ⇌ H+ [cytosol] + Myo-Inositol [cytosol]

22. L lysine transport out via proton antiport reversible (LYSt3r)
   L-Lysine [cytosol] + H+ [extracellular space] → H+ [cytosol] + L-Lysine [extracellular space]
   Genes: WP_068616949.1

23. Malate HNa lactate antiporter (MALt10)
   L-Lactate [cytosol] + Sodium [cytosol] + 2 H+ [extracellular space] + L-Malate [extracellular space] → 2 H+ [cytosol] + L-Malate [cytosol] + L-Lactate [extracellular space] + Sodium [extracellular space]
   Genes: WP_068617762.1

24. Maltose transport via ABC system (MALTabc), EC 3.6.3.19
   ATP [cytosol] + H2O [cytosol] + Maltose [extracellular space] → ADP [cytosol] + H+ [cytosol] + Maltose [cytosol] + Phosphate [cytosol]

25. Magnesium transport in/out via permease (no H+) (MGt5)
   Magnesium [extracellular space] → Magnesium [cytosol]
   Genes: WP_068616403.1 or WP_068617312.1 or WP_082990192.1

26. Manganese transport in via proton symport (MNt2)
   H+ [extracellular space] + Mn2+ [extracellular space] → H+ [cytosol] + Mn2+ [cytosol]

27. Ammonia ireversible transport (periplasm) (NH4tpp_1)
   H+ [periplasm] + Ammonium [periplasm] → H+ [cytosol] + Ammonium [cytosol]
   Genes: WP_068618677.1

28. Octadecanoate transport via proton symport (OCDCAt2pp)
   H+ [periplasm] + Octadecanoate (n-C18:0) [periplasm] → H+ [cytosol] + Octadecanoate (n-C18:0) [cytosol]
   Genes: WP_068616062.1

29. Octadecenoate transport via proton symport (OCDCEAt2pp)
   H+ [periplasm] + Octadecenoate (n-C18:1) [periplasm] → H+ [cytosol] + Octadecenoate (n-C18:1) [cytosol]
   Genes: WP_068616062.1

30. Phosphate transport via ABC system (PIabc), EC 3.6.3.27
   ATP [cytosol] + H2O [cytosol] + Phosphate [extracellular space] → ADP [cytosol] + H+ [cytosol] + 2 Phosphate [cytosol]
   Genes: WP_082990288.1

31. Putrescine transport via ABC system (PTRCabc), EC 3.6.3.31
   ATP [cytosol] + H2O [cytosol] + Putrescine [extracellular space] → ADP [cytosol] + H+ [cytosol] + Phosphate [cytosol] + Putrescine [cytosol]
   Genes: WP_068612282.1 and WP_068612283.1 and WP_068612285.1 and WP_068612287.1

32. QUINtex
   Quinate [extracellular space] ⇌ Quinate [periplasm]
   Genes: WP_068614215.1

33. Ferredoxin:NAD oxidoreductase ( 2 protons traslocation) (RNF)
   3 H+ [cytosol] + Nicotinamide adenine dinucleotide [cytosol] + Ferredoxin (reduced form 4:2) [cytosol] → Nicotinamide adenine dinucleotide - reduced [cytosol] + 2 H+ [extracellular space] + Ferredoxin (oxidized form 4:2) [cytosol]
   Genes: WP_068616266.1 and WP_068616268.1 and WP_068616270.1 and WP_068616272.1 and WP_068616274.1 and WP_068616276.1

34. Sulfate transport in via proton symport (SO4t2)
   H+ [extracellular space] + Sulfate [extracellular space] → H+ [cytosol] + Sulfate [cytosol]
   Genes: WP_068612150.1 or WP_068615662.1

35. Sulfur diffusion (St)
   Sulfur [extracellular space] ⇌ Sulfur [cytosol]
   Genes: none (spontaneous)

36. Thymidine transport in via proton symport (THMDt2)
   H+ [extracellular space] + Thymidine [extracellular space] → H+ [cytosol] + Thymidine [cytosol]
   Genes: WP_068617688.1

37. Citrate transport in via Zn complex (CITt15)
   Citrate [extracellular space] + H+ [extracellular space] + Zinc [extracellular space] → Citrate [cytosol] + H+ [cytosol] + Zinc [cytosol]

38. Zinc transport out via antiport (ZN2t4)
   Zinc [cytosol] + H+ [extracellular space] + Potassium [extracellular space] → H+ [cytosol] + Potassium [cytosol] + Zinc [extracellular space]
   Genes: WP_068611964.1